A KEGG organism pathway
Organism: Sulfitobacter faviae (Prokaryotes > Bacteria > Alphaproteobacteria > Sulfitobacter)
Genes are placed on KEGG's reference pathway by orthology. The organism may not use every step.

[Reactions]
- 3-Oxo-OPC8-CoA => OPC6-CoA. OPC6-CoA + Acetyl-CoA <=> CoA + 3-Oxo-OPC8-CoA (R07891, EC 2.3.1.16). Catalysed by acetyl-CoA acyltransferase: PL335_13120.
- 3-Oxo-OPC6-CoA => OPC4-CoA. OPC4-CoA + Acetyl-CoA <=> CoA + 3-Oxo-OPC6-CoA (R07895, EC 2.3.1.16). Catalysed by acetyl-CoA acyltransferase: PL335_13120.
- 3-Oxo-OPC4-CoA => (+)-7-Isojasmonic acid CoA. (+)-7-Isojasmonic acid CoA + Acetyl-CoA <=> CoA + 3-Oxo-OPC4-CoA (R07899, EC 2.3.1.16). Catalysed by acetyl-CoA acyltransferase: PL335_13120.

Name of this pathway: alpha-Linolenic acid metabolism - Sulfitobacter faviae
KEGG pathway sfav00592
Class: Metabolism > Lipid metabolism
